Organism: Elaeis guineensis
Source: MapMan bin assignment (PLAZA 5.0)

Genes assigned to this bin (3):
- p5.00_sc00048_p0006
- p5.00_sc00048_p0005
- p5.00_sc00048_p0007

MapMan bin: Amino acid metabolism > biosynthesis > pyruvate family > pyruvate-derived amino acids > leucine > isopropylmalate isomerase heterodimer > large subunit
Identifier: 4.1.3.2.5.2.1
Parent bin: Amino acid metabolism > biosynthesis > pyruvate family > pyruvate-derived amino acids > leucine > isopropylmalate isomerase heterodimer
